# Glycerophospholipid metabolism - Dickeya parazeae
KEGG pathway ddc00564
Organism: Dickeya parazeae (Prokaryotes > Bacteria > Enterobacteria > Dickeya)
Genes are placed on KEGG's reference pathway by orthology. The organism may not use every step.
Class: Metabolism > Lipid metabolism

## Phosphatidylethanolamine (PE) biosynthesis, PA => PS => PE (module M00093, complete in this genome)
(1) Phosphatidate => CDP-diacylglycerol. CTP + Phosphatidate <=> Diphosphate + CDP-diacylglycerol (R01799, EC 2.7.7.41). Catalysed by phosphatidate cytidylyltransferase: Dd586_0935.
(2) CDP-diacylglycerol => Phosphatidylserine. CDP-diacylglycerol + L-Serine <=> CMP + Phosphatidylserine (R01800, EC 2.7.8.8). Catalysed by CDP-diacylglycerol---serine O-phosphatidyltransferase: Dd586_3293; CDP-diacylglycerol---serine O-phosphatidyltransferase: Dd586_1829.
(3) Phosphatidylserine => Phosphatidylethanolamine. Phosphatidylserine <=> Phosphatidylethanolamine + CO2 (R02055, EC 4.1.1.65). Catalysed by phosphatidylserine decarboxylase: Dd586_3200, Dd586_3674.

## Further reactions
- 1,2-Diacyl-sn-glycerol => Phosphatidate. ATP + 1,2-Diacyl-sn-glycerol <=> ADP + Phosphatidate (R02240, EC 2.7.1.107). Catalysed by diacylglycerol kinase (ATP): Dd586_0540.
- Phosphatidylcholine => 1-Acyl-sn-glycero-3-phosphocholine. Phosphatidylcholine + H2O <=> 1-Acyl-sn-glycero-3-phosphocholine + Fatty acid (R01315, EC 3.1.1.4). Catalysed by phospholipase A1/A2: Dd586_3863.
- Phosphatidylcholine => 2-Acyl-sn-glycero-3-phosphocholine. Phosphatidylcholine + H2O <=> 2-Acyl-sn-glycero-3-phosphocholine + Fatty acid (R01316, EC 3.1.1.32). Catalysed by phospholipase A1/A2: Dd586_3863.
- sn-Glycero-3-phosphocholine => sn-Glycerol 3-phosphate + Choline. sn-Glycero-3-phosphocholine + H2O <=> Choline + sn-Glycerol 3-phosphate (R01030, EC 3.1.4.46). Catalysed by glycerophosphoryl diester phosphodiesterase: Dd586_2043, Dd586_3857, Dd586_4011.
- sn-Glycerol 3-phosphate <=> Glycerone phosphate. sn-Glycerol 3-phosphate + NAD+ <=> Glycerone phosphate + NADH + H+ (R00842, EC 1.1.1.94). Catalysed by glycerol-3-phosphate dehydrogenase (NAD(P)+): Dd586_0171.
- 1-Acyl-sn-glycerol 3-phosphate => Phosphatidate. Phosphatidate + CoA <=> 1-Acyl-sn-glycerol 3-phosphate + Acyl-CoA (R02241, EC 2.3.1.51). Catalysed by 1-acyl-sn-glycerol-3-phosphate acyltransferase: Dd586_0332.
- sn-Glycerol 3-phosphate <=> Glycerone phosphate. sn-Glycerol 3-phosphate + NADP+ <=> Glycerone phosphate + NADPH + H+ (R00844, EC 1.1.1.94). Catalysed by glycerol-3-phosphate dehydrogenase (NAD(P)+): Dd586_0171.
- sn-Glycerol 3-phosphate <=> Glycerone phosphate. sn-Glycerol 3-phosphate + FAD <=> Glycerone phosphate + FADH2 (R00848, EC 1.1.5.3). Catalysed by glycerol-3-phosphate dehydrogenase: Dd586_3836, Dd586_3855; glycerol-3-phosphate dehydrogenase subunit B: Dd586_3854; glycerol-3-phosphate dehydrogenase subunit C: Dd586_3853.
- sn-Glycerol 3-phosphate => 1-Acyl-sn-glycerol 3-phosphate. sn-Glycerol 3-phosphate + Acyl-CoA <=> 1-Acyl-sn-glycerol 3-phosphate + CoA (R00851, EC 2.3.1.15). Catalysed by glycerol-3-phosphate O-acyltransferase: Dd586_0539.
- sn-Glycerol 3-phosphate => 1-Acyl-sn-glycerol 3-phosphate. Acyl phosphate + sn-Glycerol 3-phosphate <=> 1-Acyl-sn-glycerol 3-phosphate + Orthophosphate (R12241, EC 2.3.1.275). Catalysed by acyl phosphate:glycerol-3-phosphate acyltransferase: Dd586_3350.
- Phosphatidylserine => 2-Acyl-sn-glycero-3-phosphoserine. Phosphatidylserine + H2O <=> 2-Acyl-sn-glycero-3-phosphoserine + Fatty acid (R04034, EC 3.1.1.32). Catalysed by phospholipase A1/A2: Dd586_3863.
- Phosphatidylethanolamine => 1-Acyl-sn-glycero-3-phosphoethanolamine. Phosphatidylethanolamine + H2O <=> 1-Acyl-sn-glycero-3-phosphoethanolamine + Fatty acid (R02053, EC 3.1.1.4). Catalysed by phospholipase A1/A2: Dd586_3863.
- sn-Glycero-3-phosphoethanolamine => Ethanolamine + sn-Glycerol 3-phosphate. sn-Glycero-3-phosphoethanolamine + H2O <=> Ethanolamine + sn-Glycerol 3-phosphate (R01470, EC 3.1.4.46). Catalysed by glycerophosphoryl diester phosphodiesterase: Dd586_2043, Dd586_3857, Dd586_4011.
- Phosphatidylethanolamine => 2-Acyl-sn-glycero-3-phosphoethanolamine. Phosphatidylethanolamine + H2O <=> 2-Acyl-sn-glycero-3-phosphoethanolamine + Fatty acid (R02054, EC 3.1.1.32). Catalysed by phospholipase A1/A2: Dd586_3863.
- 2-Acyl-sn-glycero-3-phosphoethanolamine => Phosphatidylethanolamine. Acyl-[acyl-carrier protein] + 2-Acyl-sn-glycero-3-phosphoethanolamine <=> Acyl-carrier protein + Phosphatidylethanolamine (R04864, EC 2.3.1.40). Catalysed by acyl-[acyl-carrier-protein]-phospholipid O-acyltransferase / long-chain-fatty-acid--[acyl-carrier-protein] ligase: Dd586_3401.
- CDP-diacylglycerol => Phosphatidate. CDP-diacylglycerol + H2O <=> CMP + Phosphatidate (R01797, EC 3.6.1.26). Catalysed by CDP-diacylglycerol pyrophosphatase: Dd586_2538.
- CDP-diacylglycerol => Phosphatidylglycerophosphate. CDP-diacylglycerol + sn-Glycerol 3-phosphate <=> CMP + Phosphatidylglycerophosphate (R01801, EC 2.7.8.5). Catalysed by CDP-diacylglycerol---glycerol-3-phosphate 3-phosphatidyltransferase: Dd586_1484.
- Phosphatidylglycerophosphate => Phosphatidylglycerol. Phosphatidylglycerophosphate + H2O <=> Phosphatidylglycerol + Orthophosphate (R02029, EC 3.1.3.27). Catalysed by phosphatidylglycerophosphatase A: Dd586_1014; phosphatidylglycerophosphatase B: Dd586_1684.
- Phosphatidylglycerol => Cardiolipin. 2 Phosphatidylglycerol <=> Cardiolipin + Glycerol (R07390, EC 2.7.8.-). Catalysed by cardiolipin synthase A/B: Dd586_2136, Dd586_2464.

## Other genes on the map
- Dd586_3859: Lysophospholipase [K01048; EC 3.1.1.5]

## Modules complete in this genome
- Phosphatidylethanolamine (PE) biosynthesis, PA => PS => PE (M00093)
